Maturation

Organism: Erythranthe guttata
Source: Plant Reactome R-MGU-9675782

Inferred computationally, by protein orthology, from the curated rice pathway; names of forms and residue numbers follow that pathway's proteins.

Part of: Synthesis of DNA

Steps:

Step 1. Removal of remaining Flap
Reaction: Processive complex:Okazaki fragment:Remaining flap -> Processive complex:nicked DNA from adjacent Okazaki fragments
Location: nucleoplasm
Catalyst: Homologues of FEN1A, 5'-flap endonuclease activity
Where:
  Processive complex:Okazaki fragment:Remaining flap = complex of Okazaki fragment, Remaining Flap, origin of replication, PCNA homotrimer, DNA polymerase delta tetramer
  PCNA homotrimer = complex of 3 Migut.D02143.1
  DNA polymerase delta tetramer = complex of Homologues of POLD1, Migut.J01839.1, Ghost homologue of POLD3, Ghost homologue of POLD4
  Homologues of POLD1 = any of Migut.H00864.1, Migut.E01506.1, Migut.B00967.1
  Processive complex:nicked DNA from adjacent Okazaki fragments = complex of origin of replication, PCNA homotrimer, DNA polymerase delta tetramer, Okazaki fragment minus Flap
  Homologues of FEN1A = any of Migut.K00044.1, Migut.N00980.1

Participating genes (7): Migut.B00967.1, Migut.D02143.1, Migut.E01506.1, Migut.H00864.1, Migut.J01839.1, Migut.K00044.1, Migut.N00980.1